# Lce1e
Organism: Mus musculus (translated from human by orthology)
Evidence: text mining, prediction, high-throughput screens or automatic expansion of pathway diagrams; not curated as such by hand
Identifier: Q9D139

Text-mined or predicted regulation:
1. Transcription factors without a cited paper, each regulates transcription of Lce1e: Ctcf, Stat1 [PAZAR, DoRothEA confidence D]; Ep300 [ENCODE-distal]